Organism: Streptomyces solincola. Proteins placed by automatic annotation (unreviewed entries).

Member: phosphoenolpyruvate carboxykinase (GTP) (EC 4.1.1.32). Genes: pckG (C6N75_14190, A0A2S9PVY5)
  oxaloacetate + GTP = phosphoenolpyruvate + GDP + CO2 [RHEA:10388]
Member: fructose-bisphosphatase (EC 3.1.3.11). Genes: glpX (C6N75_12990, A0A2S9PWK9)
  beta-D-fructose 1,6-bisphosphate + H2O = beta-D-fructose 6-phosphate + phosphate [RHEA:11064]
Member: glucose-6-phosphate isomerase (EC 5.3.1.9). Genes: pgi (C6N75_14990, A0A2S9PVS1)
  alpha-D-glucose 6-phosphate = beta-D-fructose 6-phosphate [RHEA:11816]
Member: triose-phosphate isomerase (EC 5.3.1.1). Genes: tpiA (C6N75_14970, A0A2S9PVN8)
  D-glyceraldehyde 3-phosphate = dihydroxyacetone phosphate [RHEA:18585]

Pathway: gluconeogenesis (carbohydrate biosynthesis) in Streptomyces solincola.
